Biosynthesis of secondary metabolites in Schizosaccharomyces pombe (part 3 of 6)
Subsystem of ecModel_batch (Yeast-Species-GEMs, ec_Schizosaccharomyces_pombe_GEM), a genome-scale metabolic model of Schizosaccharomyces pombe. It holds 801 reactions and 237 genes.

318. phosphatidyl-N-methylethanolamine methyltransferase (1-16:1, 2-16:1), ER membrane (No1)
   S-adenosyl-L-methionine [endoplasmic reticulum membrane] + phosphatidyl-N-methylethanolamine (1-16:1, 2-16:1) [endoplasmic reticulum membrane] + 3.9683e-05 prot_O74827 [cytoplasm] => H+ [endoplasmic reticulum membrane] + S-adenosyl-L-homocysteine [endoplasmic reticulum membrane] + phosphatidyl-N,N-dimethylethanolamine (1-16:1, 2-16:1) [endoplasmic reticulum membrane]
   Genes: OPI3 [PLMT_SCHPO]

319. phosphatidyl-N,N-dimethylethanolamine methyltransferase (1-16:1, 2-16:1), ER membrane (No1)
   S-adenosyl-L-methionine [endoplasmic reticulum membrane] + phosphatidyl-N,N-dimethylethanolamine (1-16:1, 2-16:1) [endoplasmic reticulum membrane] + 3.9683e-05 prot_O74827 [cytoplasm] => H+ [endoplasmic reticulum membrane] + S-adenosyl-L-homocysteine [endoplasmic reticulum membrane] + phosphatidylcholine (1-16:1, 2-16:1) [endoplasmic reticulum membrane]
   Genes: OPI3 [PLMT_SCHPO]

320. PE methyltransferase (1-16:1, 2-16:1), ER membrane (No2)
   3.9683e-05 prot_O74827 [cytoplasm] + pmet_r_2489 [endoplasmic reticulum membrane] => H+ [endoplasmic reticulum membrane] + S-adenosyl-L-homocysteine [endoplasmic reticulum membrane] + phosphatidyl-N-methylethanolamine (1-16:1, 2-16:1) [endoplasmic reticulum membrane]
   Genes: OPI3 [PLMT_SCHPO]

321. cholinephosphotransferase (1-16:1, 2-16:1), ER membrane, EC 2.7.8.1, 2.7.8.2
   diglyceride (1-16:1, 2-16:1) + CDP-choline => H+ + CMP + phosphatidylcholine (1-16:1, 2-16:1)  (endoplasmic reticulum membrane)
   Genes: EPT1 [YHR123W] or CPT1 [YF3A_SCHPO]

322. DAG kinase (1-16:1, 2-16:1), ER membrane (No1)
   diglyceride (1-16:1, 2-16:1) [endoplasmic reticulum membrane] + CTP [endoplasmic reticulum membrane] + 1.3889e-05 prot_P87170 [cytoplasm] => H+ [endoplasmic reticulum membrane] + phosphatidate (1-16:1, 2-16:1) [endoplasmic reticulum membrane] + CDP [endoplasmic reticulum membrane]
   Genes: DGK1 [DGK1_SCHPO]

323. CDP-diacylglycerol synthase (1-18:0, 2-16:1), ER membrane (No1)
   H+ [endoplasmic reticulum membrane] + phosphatidate (1-18:0, 2-16:1) [endoplasmic reticulum membrane] + CTP [endoplasmic reticulum membrane] + 3.1141e-05 prot_Q9P381 [cytoplasm] => diphosphate [endoplasmic reticulum membrane] + CDP-diacylglycerol (1-18:0, 2-16:1) [endoplasmic reticulum membrane]
   Genes: CDS1 [CDSH_SCHPO]

324. PS synthase (1-18:0, 2-16:1), ER membrane (No1)
   CDP-diacylglycerol (1-18:0, 2-16:1) [endoplasmic reticulum membrane] + L-serine [endoplasmic reticulum membrane] + 0.00011871 prot_O94584 [cytoplasm] => H+ [endoplasmic reticulum membrane] + CMP [endoplasmic reticulum membrane] + phosphatidyl-L-serine (1-18:0, 2-16:1) [endoplasmic reticulum membrane]
   Genes: CHO1 [PSS_SCHPO]

325. CDP-diacylglycerol synthase (1-18:0, 2-16:1), ER membrane (reversible) (No1)
   diphosphate [endoplasmic reticulum membrane] + CDP-diacylglycerol (1-18:0, 2-16:1) [endoplasmic reticulum membrane] + 3.1141e-05 prot_Q9P381 [cytoplasm] => H+ [endoplasmic reticulum membrane] + phosphatidate (1-18:0, 2-16:1) [endoplasmic reticulum membrane] + CTP [endoplasmic reticulum membrane]
   Genes: CDS1 [CDSH_SCHPO]

326. PA phosphatase (1-18:0, 2-16:1), ER membrane, EC 3.1.3.4
   H2O + phosphatidate (1-18:0, 2-16:1) => phosphate + diglyceride (1-18:0, 2-16:1)  (endoplasmic reticulum membrane)
   Genes: PAH1 [NED1_SCHPO]

327. ethanolaminephosphotransferase (1-18:0, 2-16:1), ER membrane, EC 2.7.8.1, 2.7.8.2
   diglyceride (1-18:0, 2-16:1) + CDP-ethanolamine => H+ + CMP + phosphatidylethanolamine (1-18:0, 2-16:1)  (endoplasmic reticulum membrane)
   Genes: EPT1 [YHR123W]

328. PE methyltransferase (1-18:0, 2-16:1), ER membrane (arm)
   S-adenosyl-L-methionine + phosphatidylethanolamine (1-18:0, 2-16:1) => pmet_r_2490  (endoplasmic reticulum membrane)
   Genes: CHO2 [CHO2_SCHPO] or OPI3 [PLMT_SCHPO]

329. PE methyltransferase (1-18:0, 2-16:1), ER membrane (No1)
   9.7012e-06 prot_O74787 [cytoplasm] + pmet_r_2490 [endoplasmic reticulum membrane] => H+ [endoplasmic reticulum membrane] + S-adenosyl-L-homocysteine [endoplasmic reticulum membrane] + phosphatidyl-N-methylethanolamine (1-18:0, 2-16:1) [endoplasmic reticulum membrane]
   Genes: CHO2 [CHO2_SCHPO]

330. phosphatidyl-N-methylethanolamine methyltransferase (1-18:0, 2-16:1), ER membrane (No1)
   S-adenosyl-L-methionine [endoplasmic reticulum membrane] + phosphatidyl-N-methylethanolamine (1-18:0, 2-16:1) [endoplasmic reticulum membrane] + 3.9683e-05 prot_O74827 [cytoplasm] => H+ [endoplasmic reticulum membrane] + S-adenosyl-L-homocysteine [endoplasmic reticulum membrane] + phosphatidyl-N,N-dimethylethanolamine (1-18:0, 2-16:1) [endoplasmic reticulum membrane]
   Genes: OPI3 [PLMT_SCHPO]

331. phosphatidyl-N,N-dimethylethanolamine methyltransferase (1-18:0, 2-16:1), ER membrane (No1)
   S-adenosyl-L-methionine [endoplasmic reticulum membrane] + phosphatidyl-N,N-dimethylethanolamine (1-18:0, 2-16:1) [endoplasmic reticulum membrane] + 3.9683e-05 prot_O74827 [cytoplasm] => H+ [endoplasmic reticulum membrane] + S-adenosyl-L-homocysteine [endoplasmic reticulum membrane] + phosphatidylcholine (1-18:0, 2-16:1) [endoplasmic reticulum membrane]
   Genes: OPI3 [PLMT_SCHPO]

332. PE methyltransferase (1-18:0, 2-16:1), ER membrane (No2)
   3.9683e-05 prot_O74827 [cytoplasm] + pmet_r_2490 [endoplasmic reticulum membrane] => H+ [endoplasmic reticulum membrane] + S-adenosyl-L-homocysteine [endoplasmic reticulum membrane] + phosphatidyl-N-methylethanolamine (1-18:0, 2-16:1) [endoplasmic reticulum membrane]
   Genes: OPI3 [PLMT_SCHPO]

333. cholinephosphotransferase (1-18:0, 2-16:1), ER membrane, EC 2.7.8.1, 2.7.8.2
   diglyceride (1-18:0, 2-16:1) + CDP-choline => H+ + CMP + phosphatidylcholine (1-18:0, 2-16:1)  (endoplasmic reticulum membrane)
   Genes: EPT1 [YHR123W] or CPT1 [YF3A_SCHPO]

334. DAG kinase (1-18:0, 2-16:1), ER membrane (No1)
   diglyceride (1-18:0, 2-16:1) [endoplasmic reticulum membrane] + CTP [endoplasmic reticulum membrane] + 1.3889e-05 prot_P87170 [cytoplasm] => H+ [endoplasmic reticulum membrane] + phosphatidate (1-18:0, 2-16:1) [endoplasmic reticulum membrane] + CDP [endoplasmic reticulum membrane]
   Genes: DGK1 [DGK1_SCHPO]

335. CDP-diacylglycerol synthase (1-16:0, 2-18:1), ER membrane (No1)
   H+ [endoplasmic reticulum membrane] + phosphatidate (1-16:0, 2-18:1) [endoplasmic reticulum membrane] + CTP [endoplasmic reticulum membrane] + 3.1141e-05 prot_Q9P381 [cytoplasm] => diphosphate [endoplasmic reticulum membrane] + CDP-diacylglycerol (1-16:0, 2-18:1) [endoplasmic reticulum membrane]
   Genes: CDS1 [CDSH_SCHPO]

336. PS synthase (1-16:0, 2-18:1), ER membrane (No1)
   CDP-diacylglycerol (1-16:0, 2-18:1) [endoplasmic reticulum membrane] + L-serine [endoplasmic reticulum membrane] + 0.00011871 prot_O94584 [cytoplasm] => H+ [endoplasmic reticulum membrane] + CMP [endoplasmic reticulum membrane] + phosphatidyl-L-serine (1-16:0, 2-18:1) [endoplasmic reticulum membrane]
   Genes: CHO1 [PSS_SCHPO]

337. CDP-diacylglycerol synthase (1-16:0, 2-18:1), ER membrane (reversible) (No1)
   diphosphate [endoplasmic reticulum membrane] + CDP-diacylglycerol (1-16:0, 2-18:1) [endoplasmic reticulum membrane] + 3.1141e-05 prot_Q9P381 [cytoplasm] => H+ [endoplasmic reticulum membrane] + phosphatidate (1-16:0, 2-18:1) [endoplasmic reticulum membrane] + CTP [endoplasmic reticulum membrane]
   Genes: CDS1 [CDSH_SCHPO]

338. PA phosphatase (1-16:0, 2-18:1), ER membrane, EC 3.1.3.4
   H2O + phosphatidate (1-16:0, 2-18:1) => phosphate + diglyceride (1-16:0, 2-18:1)  (endoplasmic reticulum membrane)
   Genes: PAH1 [NED1_SCHPO]

339. ethanolaminephosphotransferase (1-16:0, 2-18:1), ER membrane, EC 2.7.8.1, 2.7.8.2
   diglyceride (1-16:0, 2-18:1) + CDP-ethanolamine => H+ + CMP + phosphatidylethanolamine (1-16:0, 2-18:1)  (endoplasmic reticulum membrane)
   Genes: EPT1 [YHR123W]

340. PE methyltransferase (1-16:0, 2-18:1), ER membrane (arm)
   S-adenosyl-L-methionine + phosphatidylethanolamine (1-16:0, 2-18:1) => pmet_r_2492  (endoplasmic reticulum membrane)
   Genes: CHO2 [CHO2_SCHPO] or OPI3 [PLMT_SCHPO]

341. PE methyltransferase (1-16:0, 2-18:1), ER membrane (No1)
   9.7012e-06 prot_O74787 [cytoplasm] + pmet_r_2492 [endoplasmic reticulum membrane] => H+ [endoplasmic reticulum membrane] + S-adenosyl-L-homocysteine [endoplasmic reticulum membrane] + phosphatidyl-N-methylethanolamine (1-16:0, 2-18:1) [endoplasmic reticulum membrane]
   Genes: CHO2 [CHO2_SCHPO]

342. phosphatidyl-N-methylethanolamine methyltransferase (1-16:0, 2-18:1), ER membrane (No1)
   S-adenosyl-L-methionine [endoplasmic reticulum membrane] + phosphatidyl-N-methylethanolamine (1-16:0, 2-18:1) [endoplasmic reticulum membrane] + 3.9683e-05 prot_O74827 [cytoplasm] => H+ [endoplasmic reticulum membrane] + S-adenosyl-L-homocysteine [endoplasmic reticulum membrane] + phosphatidyl-N,N-dimethylethanolamine (1-16:0, 2-18:1) [endoplasmic reticulum membrane]
   Genes: OPI3 [PLMT_SCHPO]

343. phosphatidyl-N,N-dimethylethanolamine methyltransferase (1-16:0, 2-18:1), ER membrane (No1)
   S-adenosyl-L-methionine [endoplasmic reticulum membrane] + phosphatidyl-N,N-dimethylethanolamine (1-16:0, 2-18:1) [endoplasmic reticulum membrane] + 3.9683e-05 prot_O74827 [cytoplasm] => H+ [endoplasmic reticulum membrane] + S-adenosyl-L-homocysteine [endoplasmic reticulum membrane] + phosphatidylcholine (1-16:0, 2-18:1) [endoplasmic reticulum membrane]
   Genes: OPI3 [PLMT_SCHPO]

344. PE methyltransferase (1-16:0, 2-18:1), ER membrane (No2)
   3.9683e-05 prot_O74827 [cytoplasm] + pmet_r_2492 [endoplasmic reticulum membrane] => H+ [endoplasmic reticulum membrane] + S-adenosyl-L-homocysteine [endoplasmic reticulum membrane] + phosphatidyl-N-methylethanolamine (1-16:0, 2-18:1) [endoplasmic reticulum membrane]
   Genes: OPI3 [PLMT_SCHPO]

345. cholinephosphotransferase (1-16:0, 2-18:1), ER membrane, EC 2.7.8.1, 2.7.8.2
   diglyceride (1-16:0, 2-18:1) + CDP-choline => H+ + CMP + phosphatidylcholine (1-16:0, 2-18:1)  (endoplasmic reticulum membrane)
   Genes: EPT1 [YHR123W] or CPT1 [YF3A_SCHPO]

346. DAG kinase (1-16:0, 2-18:1), ER membrane (No1)
   diglyceride (1-16:0, 2-18:1) [endoplasmic reticulum membrane] + CTP [endoplasmic reticulum membrane] + 1.3889e-05 prot_P87170 [cytoplasm] => H+ [endoplasmic reticulum membrane] + phosphatidate (1-16:0, 2-18:1) [endoplasmic reticulum membrane] + CDP [endoplasmic reticulum membrane]
   Genes: DGK1 [DGK1_SCHPO]

347. CDP-diacylglycerol synthase (1-16:1, 2-18:1), ER membrane (No1)
   H+ [endoplasmic reticulum membrane] + phosphatidate (1-16:1, 2-18:1) [endoplasmic reticulum membrane] + CTP [endoplasmic reticulum membrane] + 3.1141e-05 prot_Q9P381 [cytoplasm] => diphosphate [endoplasmic reticulum membrane] + CDP-diacylglycerol (1-16:1, 2-18:1) [endoplasmic reticulum membrane]
   Genes: CDS1 [CDSH_SCHPO]

348. PS synthase (1-16:1, 2-18:1), ER membrane (No1)
   CDP-diacylglycerol (1-16:1, 2-18:1) [endoplasmic reticulum membrane] + L-serine [endoplasmic reticulum membrane] + 0.00011871 prot_O94584 [cytoplasm] => H+ [endoplasmic reticulum membrane] + CMP [endoplasmic reticulum membrane] + phosphatidyl-L-serine (1-16:1, 2-18:1) [endoplasmic reticulum membrane]
   Genes: CHO1 [PSS_SCHPO]

349. CDP-diacylglycerol synthase (1-16:1, 2-18:1), ER membrane (reversible) (No1)
   diphosphate [endoplasmic reticulum membrane] + CDP-diacylglycerol (1-16:1, 2-18:1) [endoplasmic reticulum membrane] + 3.1141e-05 prot_Q9P381 [cytoplasm] => H+ [endoplasmic reticulum membrane] + phosphatidate (1-16:1, 2-18:1) [endoplasmic reticulum membrane] + CTP [endoplasmic reticulum membrane]
   Genes: CDS1 [CDSH_SCHPO]

350. PA phosphatase (1-16:1, 2-18:1), ER membrane, EC 3.1.3.4
   H2O + phosphatidate (1-16:1, 2-18:1) => phosphate + diglyceride (1-16:1, 2-18:1)  (endoplasmic reticulum membrane)
   Genes: PAH1 [NED1_SCHPO]

351. ethanolaminephosphotransferase (1-16:1, 2-18:1), ER membrane, EC 2.7.8.1, 2.7.8.2
   diglyceride (1-16:1, 2-18:1) + CDP-ethanolamine => H+ + CMP + phosphatidylethanolamine (1-16:1, 2-18:1)  (endoplasmic reticulum membrane)
   Genes: EPT1 [YHR123W]

352. PE methyltransferase (1-16:1, 2-18:1), ER membrane (arm)
   S-adenosyl-L-methionine + phosphatidylethanolamine (1-16:1, 2-18:1) => pmet_r_2493  (endoplasmic reticulum membrane)
   Genes: CHO2 [CHO2_SCHPO] or OPI3 [PLMT_SCHPO]

353. PE methyltransferase (1-16:1, 2-18:1), ER membrane (No1)
   9.7012e-06 prot_O74787 [cytoplasm] + pmet_r_2493 [endoplasmic reticulum membrane] => H+ [endoplasmic reticulum membrane] + S-adenosyl-L-homocysteine [endoplasmic reticulum membrane] + phosphatidyl-N-methylethanolamine (1-16:1, 2-18:1) [endoplasmic reticulum membrane]
   Genes: CHO2 [CHO2_SCHPO]

354. phosphatidyl-N-methylethanolamine methyltransferase (1-16:1, 2-18:1), ER membrane (No1)
   S-adenosyl-L-methionine [endoplasmic reticulum membrane] + phosphatidyl-N-methylethanolamine (1-16:1, 2-18:1) [endoplasmic reticulum membrane] + 3.9683e-05 prot_O74827 [cytoplasm] => H+ [endoplasmic reticulum membrane] + S-adenosyl-L-homocysteine [endoplasmic reticulum membrane] + phosphatidyl-N,N-dimethylethanolamine (1-16:1, 2-18:1) [endoplasmic reticulum membrane]
   Genes: OPI3 [PLMT_SCHPO]

355. phosphatidyl-N,N-dimethylethanolamine methyltransferase (1-16:1, 2-18:1), ER membrane (No1)
   S-adenosyl-L-methionine [endoplasmic reticulum membrane] + phosphatidyl-N,N-dimethylethanolamine (1-16:1, 2-18:1) [endoplasmic reticulum membrane] + 3.9683e-05 prot_O74827 [cytoplasm] => H+ [endoplasmic reticulum membrane] + S-adenosyl-L-homocysteine [endoplasmic reticulum membrane] + phosphatidylcholine (1-16:1, 2-18:1) [endoplasmic reticulum membrane]
   Genes: OPI3 [PLMT_SCHPO]

356. PE methyltransferase (1-16:1, 2-18:1), ER membrane (No2)
   3.9683e-05 prot_O74827 [cytoplasm] + pmet_r_2493 [endoplasmic reticulum membrane] => H+ [endoplasmic reticulum membrane] + S-adenosyl-L-homocysteine [endoplasmic reticulum membrane] + phosphatidyl-N-methylethanolamine (1-16:1, 2-18:1) [endoplasmic reticulum membrane]
   Genes: OPI3 [PLMT_SCHPO]

357. cholinephosphotransferase (1-16:1, 2-18:1), ER membrane, EC 2.7.8.1, 2.7.8.2
   diglyceride (1-16:1, 2-18:1) + CDP-choline => H+ + CMP + phosphatidylcholine (1-16:1, 2-18:1)  (endoplasmic reticulum membrane)
   Genes: EPT1 [YHR123W] or CPT1 [YF3A_SCHPO]

358. DAG kinase (1-16:1, 2-18:1), ER membrane (No1)
   diglyceride (1-16:1, 2-18:1) [endoplasmic reticulum membrane] + CTP [endoplasmic reticulum membrane] + 1.3889e-05 prot_P87170 [cytoplasm] => H+ [endoplasmic reticulum membrane] + phosphatidate (1-16:1, 2-18:1) [endoplasmic reticulum membrane] + CDP [endoplasmic reticulum membrane]
   Genes: DGK1 [DGK1_SCHPO]

359. CDP-diacylglycerol synthase (1-18:0, 2-18:1), ER membrane (No1)
   H+ [endoplasmic reticulum membrane] + phosphatidate (1-18:0, 2-18:1) [endoplasmic reticulum membrane] + CTP [endoplasmic reticulum membrane] + 3.1141e-05 prot_Q9P381 [cytoplasm] => diphosphate [endoplasmic reticulum membrane] + CDP-diacylglycerol (1-18:0, 2-18:1) [endoplasmic reticulum membrane]
   Genes: CDS1 [CDSH_SCHPO]

360. PS synthase (1-18:0, 2-18:1), ER membrane (No1)
   CDP-diacylglycerol (1-18:0, 2-18:1) [endoplasmic reticulum membrane] + L-serine [endoplasmic reticulum membrane] + 0.00011871 prot_O94584 [cytoplasm] => H+ [endoplasmic reticulum membrane] + CMP [endoplasmic reticulum membrane] + phosphatidyl-L-serine (1-18:0, 2-18:1) [endoplasmic reticulum membrane]
   Genes: CHO1 [PSS_SCHPO]

361. CDP-diacylglycerol synthase (1-18:0, 2-18:1), ER membrane (reversible) (No1)
   diphosphate [endoplasmic reticulum membrane] + CDP-diacylglycerol (1-18:0, 2-18:1) [endoplasmic reticulum membrane] + 3.1141e-05 prot_Q9P381 [cytoplasm] => H+ [endoplasmic reticulum membrane] + phosphatidate (1-18:0, 2-18:1) [endoplasmic reticulum membrane] + CTP [endoplasmic reticulum membrane]
   Genes: CDS1 [CDSH_SCHPO]

362. PA phosphatase (1-18:0, 2-18:1), ER membrane, EC 3.1.3.4
   H2O + phosphatidate (1-18:0, 2-18:1) => phosphate + diglyceride (1-18:0, 2-18:1)  (endoplasmic reticulum membrane)
   Genes: PAH1 [NED1_SCHPO]

363. ethanolaminephosphotransferase (1-18:0, 2-18:1), ER membrane, EC 2.7.8.1, 2.7.8.2
   diglyceride (1-18:0, 2-18:1) + CDP-ethanolamine => H+ + CMP + phosphatidylethanolamine (1-18:0, 2-18:1)  (endoplasmic reticulum membrane)
   Genes: EPT1 [YHR123W]

364. PE methyltransferase (1-18:0, 2-18:1), ER membrane (arm)
   S-adenosyl-L-methionine + phosphatidylethanolamine (1-18:0, 2-18:1) => pmet_r_2494  (endoplasmic reticulum membrane)
   Genes: CHO2 [CHO2_SCHPO] or OPI3 [PLMT_SCHPO]

365. PE methyltransferase (1-18:0, 2-18:1), ER membrane (No1)
   9.7012e-06 prot_O74787 [cytoplasm] + pmet_r_2494 [endoplasmic reticulum membrane] => H+ [endoplasmic reticulum membrane] + S-adenosyl-L-homocysteine [endoplasmic reticulum membrane] + phosphatidyl-N-methylethanolamine (1-18:0, 2-18:1) [endoplasmic reticulum membrane]
   Genes: CHO2 [CHO2_SCHPO]

366. phosphatidyl-N-methylethanolamine methyltransferase (1-18:0, 2-18:1), ER membrane (No1)
   S-adenosyl-L-methionine [endoplasmic reticulum membrane] + phosphatidyl-N-methylethanolamine (1-18:0, 2-18:1) [endoplasmic reticulum membrane] + 3.9683e-05 prot_O74827 [cytoplasm] => H+ [endoplasmic reticulum membrane] + S-adenosyl-L-homocysteine [endoplasmic reticulum membrane] + phosphatidyl-N,N-dimethylethanolamine (1-18:0, 2-18:1) [endoplasmic reticulum membrane]
   Genes: OPI3 [PLMT_SCHPO]

367. phosphatidyl-N,N-dimethylethanolamine methyltransferase (1-18:0, 2-18:1), ER membrane (No1)
   S-adenosyl-L-methionine [endoplasmic reticulum membrane] + phosphatidyl-N,N-dimethylethanolamine (1-18:0, 2-18:1) [endoplasmic reticulum membrane] + 3.9683e-05 prot_O74827 [cytoplasm] => H+ [endoplasmic reticulum membrane] + S-adenosyl-L-homocysteine [endoplasmic reticulum membrane] + phosphatidylcholine (1-18:0, 2-18:1) [endoplasmic reticulum membrane]
   Genes: OPI3 [PLMT_SCHPO]

368. PE methyltransferase (1-18:0, 2-18:1), ER membrane (No2)
   3.9683e-05 prot_O74827 [cytoplasm] + pmet_r_2494 [endoplasmic reticulum membrane] => H+ [endoplasmic reticulum membrane] + S-adenosyl-L-homocysteine [endoplasmic reticulum membrane] + phosphatidyl-N-methylethanolamine (1-18:0, 2-18:1) [endoplasmic reticulum membrane]
   Genes: OPI3 [PLMT_SCHPO]

369. cholinephosphotransferase (1-18:0, 2-18:1), ER membrane, EC 2.7.8.1, 2.7.8.2
   diglyceride (1-18:0, 2-18:1) + CDP-choline => H+ + CMP + phosphatidylcholine (1-18:0, 2-18:1)  (endoplasmic reticulum membrane)
   Genes: EPT1 [YHR123W] or CPT1 [YF3A_SCHPO]

370. DAG kinase (1-18:0, 2-18:1), ER membrane (No1)
   diglyceride (1-18:0, 2-18:1) [endoplasmic reticulum membrane] + CTP [endoplasmic reticulum membrane] + 1.3889e-05 prot_P87170 [cytoplasm] => H+ [endoplasmic reticulum membrane] + phosphatidate (1-18:0, 2-18:1) [endoplasmic reticulum membrane] + CDP [endoplasmic reticulum membrane]
   Genes: DGK1 [DGK1_SCHPO]

371. CDP-diacylglycerol synthase (1-18:1, 2-18:1), ER membrane (No1)
   H+ [endoplasmic reticulum membrane] + phosphatidate (1-18:1, 2-18:1) [endoplasmic reticulum membrane] + CTP [endoplasmic reticulum membrane] + 3.1141e-05 prot_Q9P381 [cytoplasm] => diphosphate [endoplasmic reticulum membrane] + CDP-diacylglycerol (1-18:1, 2-18:1) [endoplasmic reticulum membrane]
   Genes: CDS1 [CDSH_SCHPO]

372. PS synthase (1-18:1, 2-18:1), ER membrane (No1)
   CDP-diacylglycerol (1-18:1, 2-18:1) [endoplasmic reticulum membrane] + L-serine [endoplasmic reticulum membrane] + 0.00011871 prot_O94584 [cytoplasm] => H+ [endoplasmic reticulum membrane] + CMP [endoplasmic reticulum membrane] + phosphatidyl-L-serine (1-18:1, 2-18:1) [endoplasmic reticulum membrane]
   Genes: CHO1 [PSS_SCHPO]

373. CDP-diacylglycerol synthase (1-18:1, 2-18:1), ER membrane (reversible) (No1)
   diphosphate [endoplasmic reticulum membrane] + CDP-diacylglycerol (1-18:1, 2-18:1) [endoplasmic reticulum membrane] + 3.1141e-05 prot_Q9P381 [cytoplasm] => H+ [endoplasmic reticulum membrane] + phosphatidate (1-18:1, 2-18:1) [endoplasmic reticulum membrane] + CTP [endoplasmic reticulum membrane]
   Genes: CDS1 [CDSH_SCHPO]

374. PA phosphatase (1-18:1, 2-18:1), ER membrane, EC 3.1.3.4
   H2O + phosphatidate (1-18:1, 2-18:1) => phosphate + diglyceride (1-18:1, 2-18:1)  (endoplasmic reticulum membrane)
   Genes: PAH1 [NED1_SCHPO]

375. ethanolaminephosphotransferase (1-18:1, 2-18:1), ER membrane, EC 2.7.8.1, 2.7.8.2
   diglyceride (1-18:1, 2-18:1) + CDP-ethanolamine => H+ + CMP + phosphatidylethanolamine (1-18:1, 2-18:1)  (endoplasmic reticulum membrane)
   Genes: EPT1 [YHR123W]

376. PE methyltransferase (1-18:1, 2-18:1), ER membrane (arm)
   S-adenosyl-L-methionine + phosphatidylethanolamine (1-18:1, 2-18:1) => pmet_r_2495  (endoplasmic reticulum membrane)
   Genes: CHO2 [CHO2_SCHPO] or OPI3 [PLMT_SCHPO]

377. PE methyltransferase (1-18:1, 2-18:1), ER membrane (No1)
   9.7012e-06 prot_O74787 [cytoplasm] + pmet_r_2495 [endoplasmic reticulum membrane] => H+ [endoplasmic reticulum membrane] + S-adenosyl-L-homocysteine [endoplasmic reticulum membrane] + phosphatidyl-N-methylethanolamine (1-18:1, 2-18:1) [endoplasmic reticulum membrane]
   Genes: CHO2 [CHO2_SCHPO]

378. phosphatidyl-N-methylethanolamine methyltransferase (1-18:1, 2-18:1), ER membrane (No1)
   S-adenosyl-L-methionine [endoplasmic reticulum membrane] + phosphatidyl-N-methylethanolamine (1-18:1, 2-18:1) [endoplasmic reticulum membrane] + 3.9683e-05 prot_O74827 [cytoplasm] => H+ [endoplasmic reticulum membrane] + S-adenosyl-L-homocysteine [endoplasmic reticulum membrane] + phosphatidyl-N,N-dimethylethanolamine (1-18:1, 2-18:1) [endoplasmic reticulum membrane]
   Genes: OPI3 [PLMT_SCHPO]

379. phosphatidyl-N,N-dimethylethanolamine methyltransferase (1-18:1, 2-18:1), ER membrane (No1)
   S-adenosyl-L-methionine [endoplasmic reticulum membrane] + phosphatidyl-N,N-dimethylethanolamine (1-18:1, 2-18:1) [endoplasmic reticulum membrane] + 3.9683e-05 prot_O74827 [cytoplasm] => H+ [endoplasmic reticulum membrane] + S-adenosyl-L-homocysteine [endoplasmic reticulum membrane] + phosphatidylcholine (1-18:1, 2-18:1) [endoplasmic reticulum membrane]
   Genes: OPI3 [PLMT_SCHPO]

380. PE methyltransferase (1-18:1, 2-18:1), ER membrane (No2)
   3.9683e-05 prot_O74827 [cytoplasm] + pmet_r_2495 [endoplasmic reticulum membrane] => H+ [endoplasmic reticulum membrane] + S-adenosyl-L-homocysteine [endoplasmic reticulum membrane] + phosphatidyl-N-methylethanolamine (1-18:1, 2-18:1) [endoplasmic reticulum membrane]
   Genes: OPI3 [PLMT_SCHPO]

381. cholinephosphotransferase (1-18:1, 2-18:1), ER membrane, EC 2.7.8.1, 2.7.8.2
   diglyceride (1-18:1, 2-18:1) + CDP-choline => H+ + CMP + phosphatidylcholine (1-18:1, 2-18:1)  (endoplasmic reticulum membrane)
   Genes: EPT1 [YHR123W] or CPT1 [YF3A_SCHPO]

382. DAG kinase (1-18:1, 2-18:1), ER membrane (No1)
   diglyceride (1-18:1, 2-18:1) [endoplasmic reticulum membrane] + CTP [endoplasmic reticulum membrane] + 1.3889e-05 prot_P87170 [cytoplasm] => H+ [endoplasmic reticulum membrane] + phosphatidate (1-18:1, 2-18:1) [endoplasmic reticulum membrane] + CDP [endoplasmic reticulum membrane]
   Genes: DGK1 [DGK1_SCHPO]

383. 1-acyl-sn-glycerol-3-phosphate acyltransferase (1-18:1, 2-18:1), ER membrane (arm)
   oleoyl-CoA + 1-acyl-sn-glycerol 3-phosphate (18:1) => pmet_r_2339  (endoplasmic reticulum membrane)
   Genes: SLC1 [YLD2_SCHPO] or ALE1 [ALE1_SCHPO]

384. 1-acyl-sn-glycerol-3-phosphate acyltransferase (1-18:1, 2-18:1), ER membrane (No1)
   0.0037037 prot_Q9US20 [cytoplasm] + pmet_r_2339 [endoplasmic reticulum membrane] => CoA [endoplasmic reticulum membrane] + phosphatidate (1-18:1, 2-18:1) [endoplasmic reticulum membrane]
   Genes: SLC1 [YLD2_SCHPO]

385. 1-acyl-sn-glycerol-3-phosphate acyltransferase (1-18:1, 2-18:1), ER membrane (No2)
   8.2305e-06 prot_O42916 [cytoplasm] + pmet_r_2339 [endoplasmic reticulum membrane] => CoA [endoplasmic reticulum membrane] + phosphatidate (1-18:1, 2-18:1) [endoplasmic reticulum membrane]
   Genes: ALE1 [ALE1_SCHPO]

386. dihydroxyacetone phosphate acyltransferase (18:1), ER membrane, EC 2.3.1.15, 2.3.1.42
   oleoyl-CoA + dihydroxyacetone phosphate => CoA + acylglycerone phosphate (18:1)  (endoplasmic reticulum membrane)
   Genes: GPT2 [YKR067W]

387. glycerol-3-phosphate acyltransferase (16:0), lipid particle, EC 2.3.1.15, 2.3.1.42
   glycerol 3-phosphate + palmitoyl-CoA => CoA + 1-acyl-sn-glycerol 3-phosphate (16:0)  (lipid particle)
   Genes: GPT2 [YKR067W]

388. 1-acyl-sn-glycerol-3-phosphate acyltransferase (1-16:0, 2-18:1), lipid particle (arm)
   oleoyl-CoA + 1-acyl-sn-glycerol 3-phosphate (16:0) => pmet_r_2340  (lipid particle)
   Genes: SLC1 [YLD2_SCHPO] or TGL4 [YEX5_SCHPO] or TGL5 [YOR081C]

389. 1-acyl-sn-glycerol-3-phosphate acyltransferase (1-16:0, 2-18:1), lipid particle (No1)
   0.0037037 prot_Q9US20 [cytoplasm] + pmet_r_2340 [lipid particle] => CoA [lipid particle] + phosphatidate (1-16:0, 2-18:1) [lipid particle]
   Genes: SLC1 [YLD2_SCHPO]

390. 1-acyl-sn-glycerol-3-phosphate acyltransferase (1-16:0, 2-18:1), lipid particle (No2)
   pmet_r_2340 [lipid particle] + 2.05e-05 prot_Q9Y827 [cytoplasm] => CoA [lipid particle] + phosphatidate (1-16:0, 2-18:1) [lipid particle]
   Genes: TGL4 [YEX5_SCHPO]

391. glycerol-3-phosphate acyltransferase (16:1), lipid particle, EC 2.3.1.15, 2.3.1.42
   glycerol 3-phosphate + palmitoleoyl-CoA(4-) => CoA + 1-acyl-sn-glycerol 3-phosphate (16:1)  (lipid particle)
   Genes: GPT2 [YKR067W]

392. 1-acyl-sn-glycerol-3-phosphate acyltransferase (1-16:1, 2-18:1), lipid particle (arm)
   oleoyl-CoA + 1-acyl-sn-glycerol 3-phosphate (16:1) => pmet_r_2341  (lipid particle)
   Genes: SLC1 [YLD2_SCHPO] or TGL4 [YEX5_SCHPO] or TGL5 [YOR081C]

393. 1-acyl-sn-glycerol-3-phosphate acyltransferase (1-16:1, 2-18:1), lipid particle (No1)
   0.0037037 prot_Q9US20 [cytoplasm] + pmet_r_2341 [lipid particle] => CoA [lipid particle] + phosphatidate (1-16:1, 2-18:1) [lipid particle]
   Genes: SLC1 [YLD2_SCHPO]

394. 1-acyl-sn-glycerol-3-phosphate acyltransferase (1-16:1, 2-18:1), lipid particle (No2)
   2.05e-05 prot_Q9Y827 [cytoplasm] + pmet_r_2341 [lipid particle] => CoA [lipid particle] + phosphatidate (1-16:1, 2-18:1) [lipid particle]
   Genes: TGL4 [YEX5_SCHPO]

395. glycerol-3-phosphate acyltransferase (18:0), lipid particle, EC 2.3.1.15, 2.3.1.42
   glycerol 3-phosphate + stearoyl-CoA => CoA + 1-acyl-sn-glycerol 3-phosphate (18:0)  (lipid particle)
   Genes: GPT2 [YKR067W]

396. 1-acyl-sn-glycerol-3-phosphate acyltransferase (1-18:0, 2-18:1), lipid particle (arm)
   oleoyl-CoA + 1-acyl-sn-glycerol 3-phosphate (18:0) => pmet_r_2342  (lipid particle)
   Genes: SLC1 [YLD2_SCHPO] or TGL4 [YEX5_SCHPO] or TGL5 [YOR081C]

397. 1-acyl-sn-glycerol-3-phosphate acyltransferase (1-18:0, 2-18:1), lipid particle (No1)
   0.0037037 prot_Q9US20 [cytoplasm] + pmet_r_2342 [lipid particle] => CoA [lipid particle] + phosphatidate (1-18:0, 2-18:1) [lipid particle]
   Genes: SLC1 [YLD2_SCHPO]

398. 1-acyl-sn-glycerol-3-phosphate acyltransferase (1-18:0, 2-18:1), lipid particle (No2)
   2.05e-05 prot_Q9Y827 [cytoplasm] + pmet_r_2342 [lipid particle] => CoA [lipid particle] + phosphatidate (1-18:0, 2-18:1) [lipid particle]
   Genes: TGL4 [YEX5_SCHPO]

399. glycerol-3-phosphate acyltransferase (18:1), lipid particle, EC 2.3.1.15, 2.3.1.42
   glycerol 3-phosphate + oleoyl-CoA => CoA + 1-acyl-sn-glycerol 3-phosphate (18:1)  (lipid particle)
   Genes: GPT2 [YKR067W]

400. 1-acyl-sn-glycerol-3-phosphate acyltransferase (1-18:1, 2-18:1), lipid particle (arm)
   oleoyl-CoA + 1-acyl-sn-glycerol 3-phosphate (18:1) => pmet_r_2343  (lipid particle)
   Genes: SLC1 [YLD2_SCHPO] or TGL4 [YEX5_SCHPO] or TGL5 [YOR081C]

401. 1-acyl-sn-glycerol-3-phosphate acyltransferase (1-18:1, 2-18:1), lipid particle (No1)
   0.0037037 prot_Q9US20 [cytoplasm] + pmet_r_2343 [lipid particle] => CoA [lipid particle] + phosphatidate (1-18:1, 2-18:1) [lipid particle]
   Genes: SLC1 [YLD2_SCHPO]

402. 1-acyl-sn-glycerol-3-phosphate acyltransferase (1-18:1, 2-18:1), lipid particle (No2)
   2.05e-05 prot_Q9Y827 [cytoplasm] + pmet_r_2343 [lipid particle] => CoA [lipid particle] + phosphatidate (1-18:1, 2-18:1) [lipid particle]
   Genes: TGL4 [YEX5_SCHPO]

403. dihydroxyacetone phosphate acyltransferase (16:0), lipid particle, EC 2.3.1.15, 2.3.1.42
   dihydroxyacetone phosphate + palmitoyl-CoA => CoA + acylglycerone phosphate (16:0)  (lipid particle)
   Genes: GPT2 [YKR067W]

404. dihydroxyacetone phosphate acyltransferase (16:1), lipid particle, EC 2.3.1.15, 2.3.1.42
   dihydroxyacetone phosphate + palmitoleoyl-CoA(4-) => CoA + acylglycerone phosphate (16:1)  (lipid particle)
   Genes: GPT2 [YKR067W]

405. dihydroxyacetone phosphate acyltransferase (18:0), lipid particle, EC 2.3.1.15, 2.3.1.42
   dihydroxyacetone phosphate + stearoyl-CoA => CoA + acylglycerone phosphate (18:0)  (lipid particle)
   Genes: GPT2 [YKR067W]

406. dihydroxyacetone phosphate acyltransferase (18:1), lipid particle, EC 2.3.1.15, 2.3.1.42
   dihydroxyacetone phosphate + oleoyl-CoA => CoA + acylglycerone phosphate (18:1)  (lipid particle)
   Genes: GPT2 [YKR067W]

407. 2-dehydropantoate 2-reductase (No1)
   2-dehydropantoate + H+ + NADPH + 1.2025e-05 prot_Q9HDU6 => (R)-pantoate + NADP(+)  (cytoplasm)
   Genes: PAN5 [PANE_SCHPO]

408. pantothenate synthase, EC 6.3.2.1
   (R)-pantoate + ATP + beta-alanine => (R)-pantothenate + AMP + diphosphate + H+  (cytoplasm)
   Genes: PAN6 [YIL145C]

409. 2-deoxy-D-arabino-heptulosonate 7-phosphate synthetase (arm)
   D-erythrose 4-phosphate + H2O + phosphoenolpyruvate => pmet_r_0020  (mitochondrion)
   Genes: ARO3 [AROF_SCHPO] or ARO4 [AROG_SCHPO]

410. 2-deoxy-D-arabino-heptulosonate 7-phosphate synthetase (No1)
   pmet_r_0020 [mitochondrion] + 2.3742e-05 prot_Q09755 [cytoplasm] => 7-phospho-2-dehydro-3-deoxy-D-arabino-heptonic acid [mitochondrion] + phosphate [mitochondrion]
   Genes: ARO3 [AROF_SCHPO]

411. 2-deoxy-D-arabino-heptulosonate 7-phosphate synthetase (No2)
   pmet_r_0020 [mitochondrion] + 2.3742e-05 prot_Q9UT09 [cytoplasm] => 7-phospho-2-dehydro-3-deoxy-D-arabino-heptonic acid [mitochondrion] + phosphate [mitochondrion]
   Genes: ARO4 [AROG_SCHPO]

412. 2-hexaprenyl-6-methoxyphenol monooxygenase (No1)
   2-hexaprenyl-6-methoxyphenol [mitochondrion] + oxygen [mitochondrion] + 0.10288 prot_O13850 [cytoplasm] + 0.10288 prot_O74421 [cytoplasm] + 0.10288 prot_O74826 [cytoplasm] + 0.10288 prot_O94453 [cytoplasm] + 0.10288 prot_P87230 [cytoplasm] + 0.10288 prot_Q92338 [cytoplasm] + 0.10288 prot_Q9Y7Z9 [cytoplasm] => 2-hexaprenyl-6-methoxy-1,4-benzoquinone [mitochondrion] + H2O [mitochondrion]
   Genes: COQ4 [COQ4_SCHPO] and COQ8 [ABCI_SCHPO] and COQ6 [COQ6_SCHPO] and COQ9 [COQ9_SCHPO] and COQ5 [COQ5_SCHPO] and COQ3 [COQ3_SCHPO] and CAT5 [COQ7_SCHPO]

413. 2-hexaprenyl-6-methoxy-1,4-benzoquinone methyltransferase (No1)
   2-hexaprenyl-6-methoxy-1,4-benzoquinone [mitochondrion] + S-adenosyl-L-methionine [mitochondrion] + 3.9683e-05 prot_O13850 [cytoplasm] + 3.9683e-05 prot_O74421 [cytoplasm] + 3.9683e-05 prot_O74826 [cytoplasm] + 3.9683e-05 prot_O94453 [cytoplasm] + 3.9683e-05 prot_P87230 [cytoplasm] + 3.9683e-05 prot_Q92338 [cytoplasm] + 3.9683e-05 prot_Q9Y7Z9 [cytoplasm] => 2-hexaprenyl-6-methoxy-3-methyl-1,4-benzoquinone [mitochondrion] + H+ [mitochondrion] + S-adenosyl-L-homocysteine [mitochondrion]
   Genes: COQ4 [COQ4_SCHPO] and COQ8 [ABCI_SCHPO] and COQ6 [COQ6_SCHPO] and COQ9 [COQ9_SCHPO] and COQ5 [COQ5_SCHPO] and COQ3 [COQ3_SCHPO] and CAT5 [COQ7_SCHPO]

414. quinone oxidoreductase (No1)
   2-hexaprenyl-6-methoxy-3-methyl-1,4-benzoquinone [mitochondrion] + H+ [mitochondrion] + NADH [mitochondrion] + oxygen [mitochondrion] + 0.00020425 prot_O13850 [cytoplasm] + 0.00020425 prot_O74421 [cytoplasm] + 0.00020425 prot_O74826 [cytoplasm] + 0.00020425 prot_O94453 [cytoplasm] + 0.00020425 prot_P87230 [cytoplasm] + 0.00020425 prot_Q92338 [cytoplasm] + 0.00020425 prot_Q9Y7Z9 [cytoplasm] => 2-hexaprenyl-5-hydroxy-6-methoxy-3-methyl-1,4-benzoquinone [mitochondrion] + H2O [mitochondrion] + NAD [mitochondrion]
   Genes: COQ4 [COQ4_SCHPO] and COQ8 [ABCI_SCHPO] and COQ6 [COQ6_SCHPO] and COQ9 [COQ9_SCHPO] and COQ5 [COQ5_SCHPO] and COQ3 [COQ3_SCHPO] and CAT5 [COQ7_SCHPO]

415. hexaprenyldihydroxybenzoate methyltransferase (No1)
   2-hexaprenyl-5-hydroxy-6-methoxy-3-methyl-1,4-benzoquinone [mitochondrion] + H+ [mitochondrion] + S-adenosyl-L-methionine [mitochondrion] + 3.9683e-05 prot_O13850 [cytoplasm] + 3.9683e-05 prot_O74421 [cytoplasm] + 3.9683e-05 prot_O74826 [cytoplasm] + 3.9683e-05 prot_O94453 [cytoplasm] + 3.9683e-05 prot_P87230 [cytoplasm] + 3.9683e-05 prot_Q92338 [cytoplasm] + 3.9683e-05 prot_Q9Y7Z9 [cytoplasm] => S-adenosyl-L-homocysteine [mitochondrion] + ubiquinol-6 [mitochondrion]
   Genes: COQ4 [COQ4_SCHPO] and COQ8 [ABCI_SCHPO] and COQ6 [COQ6_SCHPO] and COQ9 [COQ9_SCHPO] and COQ5 [COQ5_SCHPO] and COQ3 [COQ3_SCHPO] and CAT5 [COQ7_SCHPO]

416. 2-oxo-4-methyl-3-carboxypentanoate decarboxylation (No1)
   (2S)-2-isopropyl-3-oxosuccinate [mitochondrion] + H+ [mitochondrion] + 2.2474e-07 prot_O14370 [cytoplasm] => 4-methyl-2-oxopentanoate [mitochondrion] + CO2 [mitochondrion]
   Genes: BAT1 [BCA1_SCHPO]

417. 4-hydroxy-L-threonine synthase (No1)
   4-(phosphonooxy)-L-threonine + H2O + 7.9365e-05 prot_Q42598 => 4-hydroxy-L-threonine + phosphate  (cytoplasm)
   Genes: THR4 [THRC_SCHPO]

418. acetolactate synthase (arm)
   H+ + 2 pyruvate => pmet_r_0097  (mitochondrion)
   Genes: (ILV6 [ILV6_SCHPO] and ILV2 [ILVB_SCHPO]) or ILV2 [ILVB_SCHPO]

419. acetolactate synthase (No1)
   3.4507e-05 prot_O60086 [cytoplasm] + 3.4507e-05 prot_P36620 [cytoplasm] + pmet_r_0097 [mitochondrion] => 2-acetyllactic acid [mitochondrion] + CO2 [mitochondrion]
   Genes: ILV6 [ILV6_SCHPO] and ILV2 [ILVB_SCHPO]

420. acetohydroxy acid isomeroreductase (No1)
   2-acetyllactic acid [mitochondrion] + H+ [mitochondrion] + NADPH [mitochondrion] + 0.00039683 prot_P78827 [cytoplasm] => (R)-2,3-dihydroxy-3-methylbutanoate [mitochondrion] + NADP(+) [mitochondrion]
   Genes: ILV5 [ILV5_SCHPO]